Regulon: glysoja_019956 targets
Species: Glycine soja
Database: PlantRegMap
Method: promoter motif matches that lie in conserved elements or pass the FunTFBS conservation filter

Targets with a functional binding site (FunTFBS) (40):
glysoja_048130, glysoja_034295, glysoja_003652, glysoja_021315, glysoja_027708, glysoja_003813, glysoja_001671, glysoja_032293, glysoja_011867, glysoja_044217, glysoja_018067, glysoja_040157, glysoja_002123, glysoja_003344, glysoja_021470, glysoja_004208, glysoja_011899, glysoja_014436, glysoja_036702, glysoja_028629, glysoja_013087, glysoja_036885, glysoja_011652, glysoja_043045, glysoja_001628,
glysoja_028113, glysoja_032331, glysoja_024548, glysoja_014648, glysoja_001179, glysoja_046727, glysoja_007643, glysoja_019652, glysoja_040283, glysoja_026086, glysoja_016295, glysoja_020939, glysoja_017718, glysoja_008634, glysoja_003707

Targets with a motif in a conserved element (450):
glysoja_000175, glysoja_000289, glysoja_000471, glysoja_000542, glysoja_000586, glysoja_001023, glysoja_001028, glysoja_001116, glysoja_001201, glysoja_001202, glysoja_001310, glysoja_001318, glysoja_001360, glysoja_001450, glysoja_001715, glysoja_001761, glysoja_001784, glysoja_001855, glysoja_001865, glysoja_002041, glysoja_002054, glysoja_002096, glysoja_002293, glysoja_002328, glysoja_002338,
glysoja_002568, glysoja_002584, glysoja_002613, glysoja_002671, glysoja_002739, glysoja_002808, glysoja_002861, glysoja_002877, glysoja_002905, glysoja_002916, glysoja_002949, glysoja_003059, glysoja_003522, glysoja_003732, glysoja_003744, glysoja_003756, glysoja_003772, glysoja_003774, glysoja_003947, glysoja_004043, glysoja_004170, glysoja_004512, glysoja_004698, glysoja_004768, glysoja_004952,
glysoja_005138, glysoja_005160, glysoja_005165, glysoja_005189, glysoja_005570, glysoja_005591, glysoja_005730, glysoja_005740, glysoja_005748, glysoja_005750, glysoja_005761, glysoja_005802, glysoja_005858, glysoja_005900, glysoja_005941, glysoja_006125, glysoja_006204, glysoja_006618, glysoja_007002, glysoja_007209, glysoja_007210, glysoja_007286, glysoja_007299, glysoja_007362, glysoja_007391,
glysoja_007517, glysoja_007611, glysoja_007640, glysoja_007837, glysoja_007882, glysoja_007903, glysoja_007951, glysoja_008015, glysoja_008171, glysoja_008175, glysoja_008203, glysoja_008419, glysoja_008468, glysoja_008516, glysoja_008561, glysoja_008680, glysoja_008683, glysoja_008749, glysoja_008938, glysoja_009052, glysoja_009158, glysoja_009228, glysoja_009235, glysoja_009245, glysoja_009296,
glysoja_009333, glysoja_009383, glysoja_009626, glysoja_009675, glysoja_009766, glysoja_010007, glysoja_010028, glysoja_010160, glysoja_010350, glysoja_010351, glysoja_010680, glysoja_010728, glysoja_011021, glysoja_011063, glysoja_011068, glysoja_011239, glysoja_011255, glysoja_011342, glysoja_011413, glysoja_011563, glysoja_011705, glysoja_011792, glysoja_011829, glysoja_011861, glysoja_011862,
glysoja_011979, glysoja_012001, glysoja_012074, glysoja_012149, glysoja_012261, glysoja_012524, glysoja_012598, glysoja_012776, glysoja_012845, glysoja_012916, glysoja_012940, glysoja_013141, glysoja_013153, glysoja_013302, glysoja_013317, glysoja_013419, glysoja_013425, glysoja_013577, glysoja_013592, glysoja_013632, glysoja_013674, glysoja_013690, glysoja_013841, glysoja_014152, glysoja_014185,
glysoja_014188, glysoja_014357, glysoja_014375, glysoja_014468, glysoja_014547, glysoja_014548, glysoja_014699, glysoja_014791, glysoja_015017, glysoja_015049, glysoja_015078, glysoja_015186, glysoja_015205, glysoja_015233, glysoja_015246, glysoja_015283, glysoja_015335, glysoja_015361, glysoja_015988, glysoja_015994, glysoja_016007, glysoja_016046, glysoja_016078, glysoja_016112, glysoja_016153,
glysoja_016270, glysoja_016298, glysoja_016341, glysoja_016497, glysoja_016740, glysoja_016805, glysoja_016921, glysoja_017066, glysoja_017070, glysoja_017275, glysoja_017515, glysoja_017637, glysoja_017660, glysoja_017732, glysoja_017779, glysoja_018002, glysoja_018096, glysoja_018294, glysoja_018329, glysoja_018349, glysoja_018382, glysoja_018530, glysoja_018572, glysoja_018660, glysoja_019152,
glysoja_019262, glysoja_019273, glysoja_019386, glysoja_019437, glysoja_019448, glysoja_019461, glysoja_019994, glysoja_020070, glysoja_020103, glysoja_020125, glysoja_020303, glysoja_020402, glysoja_020425, glysoja_020442, glysoja_020459, glysoja_020462, glysoja_020471, glysoja_020638, glysoja_020753, glysoja_020967, glysoja_021130, glysoja_021303, glysoja_021304, glysoja_021400, glysoja_021422,
glysoja_021830, glysoja_021831, glysoja_022226, glysoja_022287, glysoja_022294, glysoja_022296, glysoja_022360, glysoja_022399, glysoja_022492, glysoja_022531, glysoja_022771, glysoja_022809, glysoja_022810, glysoja_022815, glysoja_022850, glysoja_022926, glysoja_023105, glysoja_023125, glysoja_023188, glysoja_023304, glysoja_023413, glysoja_023510, glysoja_023617, glysoja_023682, glysoja_023692,
glysoja_023784, glysoja_023813, glysoja_023896, glysoja_023984, glysoja_024202, glysoja_024241, glysoja_024294, glysoja_024381, glysoja_024518, glysoja_024984, glysoja_025056, glysoja_025354, glysoja_025358, glysoja_025633, glysoja_025665, glysoja_025739, glysoja_025818, glysoja_025825, glysoja_026240, glysoja_026258, glysoja_026260, glysoja_026511, glysoja_026681, glysoja_026746, glysoja_026791,
glysoja_026814, glysoja_026865, glysoja_026906, glysoja_027038, glysoja_027134, glysoja_027225, glysoja_027288, glysoja_027323, glysoja_027350, glysoja_027566, glysoja_027577, glysoja_027630, glysoja_027647, glysoja_027740, glysoja_027751, glysoja_027809, glysoja_027983, glysoja_028203, glysoja_028225, glysoja_028345, glysoja_028604, glysoja_028686, glysoja_028697, glysoja_028703, glysoja_028721,
glysoja_028762, glysoja_028890, glysoja_028991, glysoja_029171, glysoja_029275, glysoja_029323, glysoja_029324, glysoja_029347, glysoja_029447, glysoja_029604, glysoja_029639, glysoja_029899, glysoja_030170, glysoja_030190, glysoja_030199, glysoja_030257, glysoja_030321, glysoja_030665, glysoja_030718, glysoja_030882, glysoja_031028, glysoja_031431, glysoja_031574, glysoja_031961, glysoja_032282,
glysoja_032365, glysoja_032458, glysoja_032532, glysoja_032640, glysoja_032848, glysoja_032896, glysoja_033052, glysoja_033299, glysoja_033470, glysoja_033472, glysoja_033565, glysoja_033581, glysoja_033782, glysoja_033832, glysoja_033850, glysoja_033980, glysoja_034048, glysoja_034190, glysoja_034207, glysoja_034330, glysoja_034371, glysoja_034405, glysoja_034651, glysoja_034656, glysoja_034744,
glysoja_034840, glysoja_034956, glysoja_034967, glysoja_035196, glysoja_035270, glysoja_035328, glysoja_035475, glysoja_035807, glysoja_035868, glysoja_036509, glysoja_036636, glysoja_036656, glysoja_036668, glysoja_036694, glysoja_036842, glysoja_037131, glysoja_037285, glysoja_037309, glysoja_037401, glysoja_037590, glysoja_037686, glysoja_037881, glysoja_038059, glysoja_038111, glysoja_038142,
glysoja_038163, glysoja_038349, glysoja_038510, glysoja_038526, glysoja_038605, glysoja_038721, glysoja_038779, glysoja_038900, glysoja_039094, glysoja_039123, glysoja_039152, glysoja_039367, glysoja_039517, glysoja_039673, glysoja_039921, glysoja_040083, glysoja_040133, glysoja_040292, glysoja_040447, glysoja_040521, glysoja_040925, glysoja_040979, glysoja_041109, glysoja_041256, glysoja_041326,
glysoja_041411, glysoja_041608, glysoja_041650, glysoja_041683, glysoja_041741, glysoja_041781, glysoja_041936, glysoja_041970, glysoja_042452, glysoja_042845, glysoja_042901, glysoja_042914, glysoja_043027, glysoja_043196, glysoja_043197, glysoja_043518, glysoja_043756, glysoja_043820, glysoja_043892, glysoja_044205, glysoja_044223, glysoja_044546, glysoja_044599, glysoja_044921, glysoja_045063,
glysoja_045230, glysoja_045263, glysoja_045651, glysoja_045737, glysoja_046175, glysoja_046177, glysoja_046296, glysoja_046581, glysoja_046728, glysoja_046767, glysoja_046821, glysoja_047135, glysoja_047476, glysoja_047604, glysoja_047709, glysoja_047757, glysoja_048003, glysoja_048276, glysoja_048376, glysoja_048727, glysoja_048793, glysoja_048888, glysoja_048909, glysoja_049627, glysoja_050175
